MapMan bin: Lipid metabolism > glycerolipid biosynthesis > phosphatidylcholine > choline homeostasis > phosphocholine phosphatase
Species: Vanilla planifolia
Database: MapMan bin assignment (PLAZA 5.0)
Identifier: 5.2.5.5.1
Parent bin: Lipid metabolism > glycerolipid biosynthesis > phosphatidylcholine > choline homeostasis

Genes assigned to this bin (7):
HPP92_006321 HPP92_023228 HPP92_024146 HPP92_024199 HPP92_024224 HPP92_027849 HPP92_027885
